Organism: [Clostridium] citroniae WAL-17108
Category: Metabolic
Propagated by homology from PW001020

Summary:
Fatty acid oxidation is also known as beta-oxidation. Fatty acids are an important energy source because they are anhydrous and can be reduced. Fatty acids are good sources of energy as they yield more energy than carbohydrates. The fatty acid oxidation pathway degrades fatty acids into acetyl-CoA under anaerobic and aerobic conditions. Enzymes of this pathway can process short and long chain fatty acids. The first step in the pathway is the conversion of acyl-CoA to enoyl-CoA. The pathway continues in a cycle, each turn removing two carbon atoms from the input acyl-CoA to produce acetyl-CoA. Each turn also produces NADH.

Proteins:
Acetyl-CoA acetyltransferase

Genes in the diagram:
HMPREF9469_02426, HMPREF9469_03174, HMPREF9469_00998

Compounds and other labels in the diagram:
(2E)-Dodecenoyl-CoA; 3-Hydroxybutyryl-CoA; 3-Hydroxydodecanoyl-CoA; 3-Oxododecanoyl-CoA; Acetyl-CoA; Adenosine monophosphate; Adenosine triphosphate; an oxidized electron-transfer flavoprotein ; Coenzyme A; Decanoyl-CoA; Dodecanoic acid; Fatty acid; Hydrogen Ion; Lauroyl-CoA; NAD; NADH; Reduced electron-transfer flavoprotein; Water

Reactions among these elements:
1. Lauroyl-CoA + Hydrogen Ion + an oxidized electron-transfer flavoprotein  => (2E)-Dodecenoyl-CoA + Reduced electron-transfer flavoprotein

Pathway: Fatty Acid Oxidation (Laurate) (PW383545)